Glycine, serine and threonine metabolism - Fluviispira sanaruensis
KEGG pathway sbf00260
Organism: Fluviispira sanaruensis (Prokaryotes > Bacteria > Bdellovibrionota > Fluviispira)
Derived from the reference map by orthology, which does not show that the pathway is active here.
Class: Metabolism > Amino acid metabolism

Threonine biosynthesis, aspartate => homoserine => threonine (module M00018, complete in this genome)
1) L-Aspartate => 4-Phospho-L-aspartate. ATP + L-Aspartate <=> ADP + 4-Phospho-L-aspartate (R00480, EC 2.7.2.4). Catalysed by aspartate kinase: JCM31447_25850, JCM31447_27670; bifunctional aspartokinase / homoserine dehydrogenase 1: JCM31447_14470.
2) 4-Phospho-L-aspartate => L-Aspartate 4-semialdehyde. L-Aspartate 4-semialdehyde + Orthophosphate + NADP+ <=> 4-Phospho-L-aspartate + NADPH + H+ (R02291, EC 1.2.1.11). Catalysed by aspartate-semialdehyde dehydrogenase: JCM31447_19720.
3) L-Aspartate 4-semialdehyde <=> L-Homoserine. L-Homoserine + NAD+ <=> L-Aspartate 4-semialdehyde + NADH + H+ (R01773, EC 1.1.1.3). Catalysed by homoserine dehydrogenase: JCM31447_24020; bifunctional aspartokinase / homoserine dehydrogenase 1: JCM31447_14470. Alternatively: L-Homoserine + NADP+ <=> L-Aspartate 4-semialdehyde + NADPH + H+ (R01775, EC 1.1.1.3). Catalysed by homoserine dehydrogenase: JCM31447_24020; bifunctional aspartokinase / homoserine dehydrogenase 1: JCM31447_14470.
4) L-Homoserine => O-Phospho-L-homoserine. ATP + L-Homoserine <=> ADP + O-Phospho-L-homoserine (R01771, EC 2.7.1.39). Catalysed by homoserine kinase: JCM31447_14460.
5) O-Phospho-L-homoserine => L-Threonine. O-Phospho-L-homoserine + H2O <=> L-Threonine + Orthophosphate (R01466, EC 4.2.3.1). Catalysed by threonine synthase: JCM31447_14450.

Betaine biosynthesis, choline => betaine (module M00555, complete in this genome)
1) Choline => Betaine aldehyde. Choline + Acceptor <=> Betaine aldehyde + Reduced acceptor (R01025, EC 1.1.99.1). Catalysed by choline dehydrogenase: betA (JCM31447_18800).
2) Betaine aldehyde => Betaine. Betaine aldehyde + NAD+ + H2O <=> Betaine + NADH + 2 H+ (R02565, EC 1.2.1.8). Catalysed by betaine-aldehyde dehydrogenase: JCM31447_12650. Alternatively: Betaine aldehyde + NADP+ + H2O <=> Betaine + NADPH + 2 H+ (R02566, EC 1.2.1.8). Catalysed by betaine-aldehyde dehydrogenase: JCM31447_12650.

Glycine cleavage system (module M00621, complete in this genome)
1) Glycine + Lipoylprotein <=> [Protein]-S8-aminomethyldihydrolipoyllysine + CO2 (R03425, EC 1.4.4.2). Catalysed by glycine cleavage system P protein (glycine dehydrogenase) subunit 1: JCM31447_29780; glycine cleavage system P protein (glycine dehydrogenase) subunit 2: JCM31447_29770.
2) [Protein]-S8-aminomethyldihydrolipoyllysine + Tetrahydrofolate <=> Dihydrolipoylprotein + 5,10-Methylenetetrahydrofolate + Ammonia (R04125, EC 2.1.2.10). Catalysed by glycine cleavage system T protein (aminomethyltransferase): gcvT (JCM31447_29800).
3) Dihydrolipoylprotein => Lipoylprotein. Dihydrolipoylprotein + NAD+ <=> Lipoylprotein + NADH + H+ (R03815, EC 1.8.1.4). Catalysed by dihydrolipoyl dehydrogenase: lpdA (JCM31447_13480).
4) From the substrate of step 2: Glycine + Tetrahydrofolate => Ammonia + 5,10-Methylenetetrahydrofolate. Glycine + Tetrahydrofolate + NAD+ <=> 5,10-Methylenetetrahydrofolate + Ammonia + CO2 + NADH + H+ (R01221, EC 1.4.1.27). Catalysed by glycine cleavage system P protein (glycine dehydrogenase) subunit 1: JCM31447_29780; glycine cleavage system P protein (glycine dehydrogenase) subunit 2: JCM31447_29770; dihydrolipoyl dehydrogenase: lpdA; glycine cleavage system T protein (aminomethyltransferase): gcvT; glycine cleavage system H protein: gcvH (JCM31447_29790).

Serine biosynthesis, glycerate-3P => serine (module M00020, partly present)
1) 3-Phospho-D-glycerate <=> 3-Phosphonooxypyruvate. 3-Phospho-D-glycerate + NAD+ <=> 3-Phosphonooxypyruvate + NADH + H+ (R01513, EC 1.1.1.95). Catalysed by D-3-phosphoglycerate dehydrogenase / 2-oxoglutarate reductase: JCM31447_12750.
2) 3-Phosphonooxypyruvate <=> O-Phospho-L-serine. O-Phospho-L-serine + 2-Oxoglutarate <=> 3-Phosphonooxypyruvate + L-Glutamate (R04173, EC 2.6.1.52). Catalysed by phosphoserine aminotransferase: JCM31447_27200.
3) O-Phospho-L-serine => L-Serine. Reaction R00582. No gene is listed for this step.

Further reactions
- Glycine <=> L-Serine. 5,10-Methylenetetrahydrofolate + Glycine + H2O <=> Tetrahydrofolate + L-Serine (R00945, EC 2.1.2.1). Catalysed by glycine hydroxymethyltransferase: JCM31447_06470, JCM31447_24270.
- L-Serine => Pyruvate. L-Serine <=> Pyruvate + Ammonia (R00220, EC 4.3.1.19). Catalysed by threonine dehydratase: JCM31447_13790.
- L-Cystathionine <=> L-Cysteine. L-Cystathionine + H2O <=> L-Cysteine + Ammonia + 2-Oxobutanoate (R01001, EC 4.4.1.1). Catalysed by cystathionine gamma-lyase: JCM31447_28880.
- L-Threonine <=> Glycine. L-Threonine <=> Glycine + Acetaldehyde (R00751, EC 4.1.2.48). Catalysed by threonine aldolase: JCM31447_06050.
- Glycine <=> L-Allothreonine. L-Allothreonine <=> Glycine + Acetaldehyde (R06171, EC 4.1.2.48). Catalysed by threonine aldolase: JCM31447_06050.
- L-Threonine => 2-Oxobutanoate. L-Threonine <=> 2-Oxobutanoate + Ammonia (R00996, EC 4.3.1.19). Catalysed by threonine dehydratase: JCM31447_13790.
- L-Serine => Phosphatidylserine. CDP-diacylglycerol + L-Serine <=> CMP + Phosphatidylserine (R01800, EC 2.7.8.8). Catalysed by CDP-diacylglycerol---serine O-phosphatidyltransferase: JCM31447_19730.
- D-Glycerate => 2-Phospho-D-glycerate. D-Glycerate + ATP <=> 2-Phospho-D-glycerate + ADP (R08572, EC 2.7.1.165). Catalysed by glycerate 2-kinase: JCM31447_06440.
- 2-Phospho-D-glycerate <=> 3-Phospho-D-glycerate (R01518, EC 5.4.2.12). Catalysed by 2,3-bisphosphoglycerate-independent phosphoglycerate mutase: JCM31447_09240.

Modules complete in this genome
- Threonine biosynthesis, aspartate => homoserine => threonine (M00018)
- Betaine biosynthesis, choline => betaine (M00555)
- Glycine cleavage system (M00621)
